Protein lipoylation via endogenous pathway in Lujinxingia litoralis

Class: Protein modification. Proteins placed by automatic annotation (unreviewed entries).

Sub-pathway: protein N(6)-(lipoyl)lysine from octanoyl-[acyl-carrier-protein]
Step 1 of 2: lipoyl(octanoyl) transferase (EC 2.3.1.181). Genes: lipB (DL240_19055, A0A328C0Z2)
  octanoyl-[ACP] + L-lysyl-[protein] = N(6)-octanoyl-L-lysyl-[protein] + holo-[ACP] + H(+) [RHEA:17665]
Step 2 of 2: lipoyl synthase (EC 2.8.1.8). Genes: lipA (DL240_12875, A0A328C523)
  [[Fe-S] cluster scaffold protein carrying a second [4Fe-4S](2+) cluster] + N(6)-octanoyl-L-lysyl-[protein] + 2 oxidized [2Fe-2S]-[ferredoxin] + 2 S-adenosyl-L-methionine + 4 H(+) = [[Fe-S] cluster scaffold protein] + N(6)-[(R)-dihydrolipoyl]-L-lysyl-[protein] + 4 Fe(3+) + 2 hydrogen sulfide + 2 5'-deoxyadenosine + 2 L-methionine + 2 reduced [2Fe-2S]-[ferredoxin] [RHEA:16585]
